# RNA processing > RNA 5'-end cap adding > mRNA cap methyltransferase

Organism: Galdieria sulphuraria
Source: MapMan bin assignment (Mercator4 X4, Ensembl Plants 39)

Genes assigned to this bin (1):
- Gasu_57380 (mRNA (guanine-N7-)-methyltransferase)

Identifier: 16.1.2
Parent bin: RNA processing > RNA 5'-end cap adding
